# Protein modification > phosphorylation > protein serine/threonine phosphatase superfamily > PPM/PP2C Mn/Mg-dependent phosphatase families > clade F phosphatase

Organism: Brassica napus
Source: MapMan bin assignment (PLAZA 5.0)

Genes assigned to this bin (35):
- C01p11120
- A10p07670
- C08p21470
- A03p15370
- A08p18470
- A06p35730
- A01p06510
- A02p40000
- A07p43500
- A08p28570
- A05p34210
- C07p21460
- C01p07180
- A03p58040
- A03p19280
- C03p47600
- A01p09540
- C03p87570
- C05p21400
- A03p39220
- A09p31970
- C07p56160
- C05p51960
- C05p37420
- A07p14570
- C07p42810
- C06p52140
- A05p23890
- C08p42100
- C06p11370
- C03p17970
- A09p58780
- A09p42470
- C03p22470
- C02p04630

Identifier: 18.4.25.2.6
Parent bin: Protein modification > phosphorylation > protein serine/threonine phosphatase superfamily > PPM/PP2C Mn/Mg-dependent phosphatase families
